Pathway: O-Antigen nucleotide sugar biosynthesis - Alkalibacter rhizosphaerae
KEGG pathway alka00541
Organism: Alkalibacter rhizosphaerae (Prokaryotes > Bacteria > Clostridia > Alkalibacter)
Projected from a reference pathway through KEGG orthologs, so not all of it need apply to this organism.
Class: Metabolism > Glycan biosynthesis and metabolism

## UDP-L-FucNAc biosynthesis, UDP-GlcNAc => UDP-L-FucNAc (module M00923, complete in this genome)
Step 1: UDP-N-acetyl-alpha-D-glucosamine => UDP-2-acetamido-2,6-dideoxy-beta-L-arabino-hexos-4-ulose. UDP-N-acetyl-alpha-D-glucosamine <=> UDP-2-acetamido-2,6-dideoxy-beta-L-arabino-hexos-4-ulose + H2O (R09697, EC 4.2.1.115). Catalysed by UDP-N-acetylglucosamine 4,6-dehydratase: J0B03_04230.
Step 2: UDP-2-acetamido-2,6-dideoxy-beta-L-arabino-hexos-4-ulose <=> UDP-2-acetamido-2,6-dideoxy-beta-L-lyxo-4-hexulose (R12553, EC 1.1.1.367). Catalysed by UDP-2-acetamido-2,6-beta-L-arabino-hexul-4-ose reductase: J0B03_04225.
Step 3: UDP-2-acetamido-2,6-dideoxy-beta-L-lyxo-4-hexulose => UDP-2-acetamido-2,6-dideoxy-beta-L-talose. UDP-2-acetamido-2,6-dideoxy-beta-L-lyxo-4-hexulose + NADPH + H+ <=> UDP-2-acetamido-2,6-dideoxy-beta-L-talose + NADP+ (R12552, EC 1.1.1.367). Catalysed by UDP-2-acetamido-2,6-beta-L-arabino-hexul-4-ose reductase: J0B03_04225.
Step 4: UDP-2-acetamido-2,6-dideoxy-beta-L-talose <=> UDP-N-acetyl-beta-L-fucosamine (R10676, EC 5.1.3.28). Catalysed by UDP-N-acetyl-L-fucosamine synthase: wecB (J0B03_04220).

## dTDP-D-Fuc4NAc biosynthesis, Glc-1P => dTDP-D-Fuc4NAc (module M01025, partly present)
Step 1: D-Glucose 1-phosphate => dTDP-glucose. dTTP + D-Glucose 1-phosphate <=> Diphosphate + dTDP-glucose (R02328, EC 2.7.7.24). Catalysed by glucose-1-phosphate thymidylyltransferase: rfbA (J0B03_04280).
Step 2: dTDP-glucose => dTDP-4-oxo-6-deoxy-D-glucose. dTDP-glucose <=> dTDP-4-oxo-6-deoxy-D-glucose + H2O (R06513, EC 4.2.1.46). Catalysed by dTDP-glucose 4,6-dehydratase: rfbB (J0B03_04275).
Step 3: dTDP-4-oxo-6-deoxy-D-glucose => dTDP-4-amino-4,6-dideoxy-D-galactose. dTDP-4-amino-4,6-dideoxy-D-galactose + 2-Oxoglutarate <=> dTDP-4-oxo-6-deoxy-D-glucose + L-Glutamate (R04438, EC 2.6.1.59). Catalysed by dTDP-4-amino-4,6-dideoxygalactose transaminase: rffA (J0B03_04835).
Step 4: dTDP-4-amino-4,6-dideoxy-D-galactose => dTDP-4-acetamido-4,6-dideoxy-alpha-D-galactose. Reaction R10142. No gene is listed for this step.

## Further reactions
- UDP-glucose => UDP-glucuronate. UDP-glucose + H2O + 2 NAD+ <=> UDP-glucuronate + 2 NADH + 2 H+ (R00286, EC 1.1.1.22). Catalysed by UDPglucose 6-dehydrogenase: J0B03_04195.
- D-Glucose 1-phosphate <=> UDP-glucose. UTP + D-Glucose 1-phosphate <=> Diphosphate + UDP-glucose (R00289, EC 2.7.7.9). Catalysed by UTP--glucose-1-phosphate uridylyltransferase: galU (J0B03_04320).
- N-Acetyl-alpha-D-glucosamine 1-phosphate => UDP-N-acetyl-alpha-D-glucosamine. UTP + N-Acetyl-alpha-D-glucosamine 1-phosphate <=> Diphosphate + UDP-N-acetyl-alpha-D-glucosamine (R00416, EC 2.7.7.23). Catalysed by bifunctional UDP-N-acetylglucosamine pyrophosphorylase / glucosamine-1-phosphate N-acetyltransferase: glmU (J0B03_06230).

## Other genes on the map
- galE (J0B03_03735): UDP-glucose 4-epimerase GalE [K01784; EC 5.1.3.2]

## Modules complete in this genome
- UDP-L-FucNAc biosynthesis, UDP-GlcNAc => UDP-L-FucNAc (M00923)
